MapMan bin: Amino acid metabolism > biosynthesis > glutamate family > glutamate-derived amino acids > proline
Species: Sequoiadendron giganteum
Database: MapMan bin assignment (PLAZA 5.0)
Identifier: 4.1.1.1.4
Parent bin: Amino acid metabolism > biosynthesis > glutamate family > glutamate-derived amino acids
Child terms with annotated genes: Amino acid metabolism > biosynthesis > glutamate family > glutamate-derived amino acids > proline > main pathway (4); Amino acid metabolism > biosynthesis > glutamate family > glutamate-derived amino acids > proline > alternative pathway (1)

Amino acid metabolism > biosynthesis > glutamate family > glutamate-derived amino acids > proline > main pathway (4):
SEGI_10665, SEGI_11583, SEGI_35199, SEGI_40635

Amino acid metabolism > biosynthesis > glutamate family > glutamate-derived amino acids > proline > alternative pathway (1):
SEGI_29053
